Pectin degradation in Candidatus Moduliflexus flocculans

Class: Glycan metabolism. Proteins placed by automatic annotation (unreviewed entries).

Sub-pathway: 2-dehydro-3-deoxy-D-gluconate from pectin
Step 4 of 5: 5-dehydro-4-deoxy-D-glucuronate isomerase (EC 5.3.1.17). Genes: kduI (U14_05817, A0A081BSZ9)
  5-dehydro-4-deoxy-D-glucuronate = 3-deoxy-D-glycero-2,5-hexodiulosonate [RHEA:23896]
